Erwinia amylovora 17-2187

Carbohydrate-active enzymes of this genome, by CAZy family (locus or protein name [GenBank protein]).
Taxonomy ID: 552
Lineage: cellular organisms; Bacteria; Pseudomonadati; Pseudomonadota; Gammaproteobacteria; Enterobacterales; Erwiniaceae; Erwinia
Glycoside Hydrolases (GH) in 38 proteins; GlycosylTransferases (GT) in 48 proteins; Polysaccharide Lyases (PL) in 2 proteins; Carbohydrate Esterases (CE) in 3 proteins; Auxiliary Activitys (AA) in 1 proteins; Carbohydrate-Binding Modules (CBM) in 9 proteins

GH1 (2): JGC41_02600 [QSI88979.1]; JGC41_02595 [QSI88978.1]
GH2 (1): JGC41_04585 [QSI89330.1]
GH3 (2): JGC41_06125 (BglX) [QSI89607.1]; JGC41_07275 (NagZ) [QSI89816.1]
GH8 (1): JGC41_00335 [QSI90099.1]
GH13 (3): JGC41_00965 [QSI88680.1]; JGC41_10170 (AmyA) [QSI87229.1]; JGC41_08930 [QSI87007.1]
GH15 (1): JGC41_06090 [QSI89601.1]
GH19 (2): JGC41_02945 (fragment) [QSI89043.1]; JGC41_02925 [QSI89040.1]
GH20 (1): JGC41_01995 [QSI88870.1]
GH23 (4): JGC41_03000 (MltC) [QSI89051.1]; JGC41_13990 (SltY) [QSI90220.1]; JGC41_07540 (EmtA) [QSI89865.1]; JGC41_12370 (MltF) [QSI87619.1]
GH23+CBM50+CBM50 (1): JGC41_04235 (MltD) [QSI89265.1]
GH28 (1): JGC41_10335 [QSI87255.1]
GH32 (2): JGC41_08725 (fragment) [QSI90081.1]; JGC41_07850 [QSI89921.1]
GH37 (2): JGC41_07560 (TreA) [QSI89869.1]; JGC41_15325 [QSI88160.1]
GH43 (2): JGC41_13470 [QSI87819.1]; JGC41_13480 (fragment) [QSI87820.1]
GH68 (1): JGC41_17185 [QSI88477.1]
GH73 (2): JGC41_12595 (FlgJ) [QSI87661.1]; JGC41_07155 (FlgJ) [QSI89792.1]
GH77 (1): JGC41_00945 (MalQ) [QSI88676.1]
GH102 (1): JGC41_03635 (MltA) [QSI89169.1]
GH103 (1): JGC41_04030 (MltB) [QSI89239.1]
GH186 (2): JGC41_07015 [QSI89765.1]; JGC41_11185 [QSI87405.1]
GHnc (3): JGC41_03875 [QSI89212.1]; JGC41_02940 [QSI89042.1]; JGC41_07230 (MltG) [QSI89807.1]
GT2 (11): JGC41_10650 [QSI87310.1]; JGC41_16670 [QSI88387.1]; JGC41_10035 [QSI90183.1]; JGC41_04750 [QSI89361.1]; JGC41_16710 [QSI88395.1]; JGC41_05375 (ArnC) [QSI89478.1]; JGC41_15575 [QSI88201.1]; JGC41_07020 (MdoH) [QSI89766.1]; JGC41_10665 [QSI87313.1]; JGC41_10580 [QSI87296.1]; JGC41_00315 (BcsA) [QSI88555.1]
GT4 (6): JGC41_10635 (WcaL) [QSI87307.1]; JGC41_16690 [QSI88391.1]; JGC41_16660 [QSI88385.1]; JGC41_10655 [QSI87311.1]; JGC41_10575 [QSI87295.1]; JGC41_16695 [QSI88392.1]
GT5 (1): JGC41_00900 (GlgA) [QSI88667.1]
GT8 (1): JGC41_10330 [QSI87254.1]
GT9 (5): JGC41_16655 (RfaC) [QSI88384.1]; JGC41_16700 [QSI88393.1]; JGC41_16685 (RfaQ) [QSI88390.1]; JGC41_16675 [QSI88388.1]; JGC41_16650 (RfaF) [QSI88383.1]
GT19 (1): JGC41_13035 (LpxB) [QSI87741.1]
GT20 (2): JGC41_09990 (OtsA) [QSI87199.1]; JGC41_11165 [QSI87401.1]
GT26 (1): JGC41_16200 (RffM) [QSI88299.1]
GT28 (1): JGC41_13675 (MurG) [QSI87859.1]
GT30 (1): JGC41_16705 (WaaA) [QSI88394.1]
GT35 (2): JGC41_00905 (GlgP) [QSI88668.1]; JGC41_00940 (MalP) [QSI88675.1]
GT41 (1): JGC41_12695 [QSI87681.1]
GT51 (3): JGC41_13210 (MrcB) [QSI87772.1]; JGC41_01015 (MrcA) [QSI88690.1]; JGC41_01725 (MtgA) [QSI88822.1]
GT56 (1): JGC41_16210 [QSI88301.1]
GT81 (1): JGC41_07300 [QSI89821.1]
GT83 (1): JGC41_05390 (ArnT) [QSI89481.1]
GT107+GT107 (1): JGC41_12535 [QSI87649.1]
GT111+GT8 (1): JGC41_10590 [QSI87298.1]
GT119 (2): JGC41_05510 (MrdB) [QSI89504.1]; JGC41_13680 (FtsW) [QSI87860.1]
GT120 (1): JGC41_16205 (WzyE) [QSI88300.1]
GT121 (1): JGC41_16665 [QSI88386.1]
GT122 (1): JGC41_10660 [QSI87312.1]
GTnc (1): JGC41_06140 [QSI89610.1]
PL1 (1): JGC41_03340 [QSI89114.1]
PL3 (1): JGC41_02890 [QSI89033.1]
CE4 (1): JGC41_04280 (PuuE) [QSI89272.1]
CE9 (1): JGC41_05650 (NagA) [QSI89526.1]
CE11 (1): JGC41_13645 (LpxC) [QSI87853.1]
AA10+CBM73 (1): JGC41_13620 (GbpA) [QSI87848.1]
CBM5 (1): JGC41_10885 [QSI87354.1]
CBM48+GH13 (2): JGC41_00890 (GlgX) [QSI88665.1]; JGC41_00885 (GlgB) [QSI88664.1]
CBM50 (3): JGC41_03855 (NlpD) [QSI90125.1]; JGC41_09815 (MepM) [QSI87167.1]; JGC41_04785 (LysM) [QSI89368.1]
CBM50+CBM50 (1): JGC41_14905 (AmiB) [QSI90226.1]